# RNA polymerase - Mycobacteroides immunogenum
KEGG pathway miz03020
Organism: Mycobacteroides immunogenum (Prokaryotes > Bacteria > Actinomycetota > Mycobacteroides)
Genes are placed on KEGG's reference pathway by orthology. The organism may not use every step.
Class: Genetic Information Processing > Transcription

## Genes
  BAB75_22065: DNA-directed RNA polymerase subunit beta [K03043; EC 2.7.7.6]
  BAB75_22060: DNA-directed RNA polymerase subunit beta' [K03046; EC 2.7.7.6]
  BAB75_21470: DNA-directed RNA polymerase subunit alpha [K03040; EC 2.7.7.6]
  BAB75_15225: DNA-directed RNA polymerase subunit omega [K03060; EC 2.7.7.6]
